Glycolysis in Tumebacillus flagellatus

Class: Carbohydrate degradation. Proteins placed by automatic annotation (unreviewed entries).

Sub-pathway: D-glyceraldehyde 3-phosphate and glycerone phosphate from D-glucose
Step 3 of 4: 6-phosphofructokinase (EC 2.7.1.11). Genes: pfkA (EL26_17315, A0A074LQG7)
  beta-D-fructose 6-phosphate + ATP = beta-D-fructose 1,6-bisphosphate + ADP + H(+) [RHEA:16109]

Sub-pathway: D-glyceraldehyde 3-phosphate from glycerone phosphate
Step 1 of 1: triose-phosphate isomerase (EC 5.3.1.1). Genes: tpiA (EL26_15345, A0A074M915)
  D-glyceraldehyde 3-phosphate = dihydroxyacetone phosphate [RHEA:18585]

Sub-pathway: pyruvate from D-glyceraldehyde 3-phosphate
Step 2 of 5: phosphoglycerate kinase (EC 2.7.2.3). Genes: pgk (EL26_15350, A0A074LRJ2)
  (2R)-3-phosphoglycerate + ATP = (2R)-3-phospho-glyceroyl phosphate + ADP [RHEA:14801]
Step 3 of 5: phosphoglycerate mutase (2,3-diphosphoglycerate-dependent) (EC 5.4.2.11); phosphoglycerate mutase (2,3-diphosphoglycerate-independent) (EC 5.4.2.12). Genes: gpmI (EL26_15340, A0A074LJW1)
  (2R)-2-phosphoglycerate = (2R)-3-phosphoglycerate [RHEA:15901]
Step 4 of 5: phosphopyruvate hydratase (EC 4.2.1.11). Genes: eno (EL26_15335, A0A074LPM6)
  (2R)-2-phosphoglycerate = phosphoenolpyruvate + H2O [RHEA:10164]
Step 5 of 5: pyruvate kinase (EC 2.7.1.40). Genes: EL26_17310 (A0A074M7W9)
  pyruvate + ATP = phosphoenolpyruvate + ADP + H(+) [RHEA:18157]
